One subsystem of EMBL GEMs filamentous cyanobacterium ESFC 1, a genome-scale metabolic model of filamentous cyanobacterium ESFC 1: 17 reactions and 15 genes.
The model file names no subsystems; reactions are grouped by the subsystem or pathway that their identifiers have in BiGG, VMH, KEGG or MetaCyc, so a group may be only a fragment of its pathway.

- (R)-2,3-Dihydroxy-3-methylbutanoate → 3-Methyl-2-oxobutanoate + H2O in the cytosol. Dihydroxy-acid dehydratase (2,3-dihydroxy-3-methylbutanoate) (EC 4.2.1.9), encoded by WP_018400402.1 or WP_018400424.1.
- 3-Methyl-2-oxobutanoate + Acetyl-CoA + H2O → 3-Carboxy-3-hydroxy-4-methylpentanoate + CoA + H+ in the cytosol. 2-isopropylmalate synthase (EC 2.3.3.13), encoded by WP_018399488.1 or WP_018399927.1.
- 2-Isopropylmaleate + H2O ⇌ 3-Carboxy-3-hydroxy-4-methylpentanoate in the cytosol. 2-isopropylmalate hydratase (EC 4.2.1.33), encoded by WP_018398305.1 and WP_018398843.1.
- 2-Oxoglutarate + L-Valine ⇌ 3-Methyl-2-oxobutanoate + L-Glutamate in the cytosol. Valine transaminase (EC 2.6.1.6), encoded by WP_018395895.1.
- 3-Methyl-2-oxobutanoate + L-Alanine → Pyruvate + L-Valine in the cytosol. Valine-pyruvate aminotransferase (EC 2.6.1.66), encoded by WP_018400138.1.
- 2-Oxobutanoate + H+ + Pyruvate → (S)-2-Aceto-2-hydroxybutanoate + CO2 in the cytosol. 2-aceto-2-hydroxybutanoate synthase (EC 2.2.1.6), encoded by WP_018397129.1 and WP_018399644.1 and WP_018399756.1.
- (S)-2-Aceto-2-hydroxybutanoate + H+ + NADPH ⇌ (R)-2,3-Dihydroxy-3-methylpentanoate + NADP+ in the cytosol. Ketol-acid reductoisomerase (2-Acetolactate) (EC 1.1.1.86), encoded by WP_026222342.1.
- (R)-2,3-Dihydroxy-3-methylpentanoate → (S)-3-Methyl-2-oxopentanoate + H2O in the cytosol. Dihydroxy-acid dehydratase (2,3-dihydroxy-3-methylpentanoate) (EC 4.2.1.9), encoded by WP_018400402.1 or WP_018400424.1.
- 2-Oxoglutarate + L-Isoleucine ⇌ (S)-3-Methyl-2-oxopentanoate + L-Glutamate in the cytosol. Isoleucine transaminase (EC 2.6.1.42), encoded by WP_018395895.1.
- 2-Oxoglutarate + L-Leucine ⇌ 4-Methyl-2-oxopentanoate + L-Glutamate in the cytosol. Leucine transaminase (EC 2.6.1.67), encoded by WP_018395895.1.
- 4-Methyl-2-oxopentanoate + L-Glutamate → 2-Oxoglutarate + L-Leucine in the cytosol. Leucine transaminase (irreversible) (EC 2.6.1.67), encoded by WP_018395895.1.
- H+ + 2 Pyruvate → (S)-2-Acetolactate + CO2 in the cytosol. Acetolactate synthase (EC 2.2.1.6), encoded by WP_018397129.1 and WP_018399644.1 and WP_018399756.1.
- (R)-2,3-Dihydroxy-3-methylbutanoate + NADP+ ⇌ (S)-2-Acetolactate + H+ + NADPH in the cytosol. Ketol-acid reductoisomerase (2,3-dihydroxy-3-methylbutanoate) (EC 1.1.1.86), encoded by WP_026222342.1.
- 3-Carboxy-2-hydroxy-4-methylpentanoate + NAD+ → 3-Carboxy-4-methyl-2-oxopentanoate + H+ + NADH in the cytosol. 3-isopropylmalate dehydrogenase (EC 1.1.1.85), encoded by WP_018399993.1.
- 3-Carboxy-4-methyl-2-oxopentanoate + H+ → 4-Methyl-2-oxopentanoate + CO2 in the cytosol. 2-Oxo-4-methyl-3-carboxypentanoate decarboxylation (EC 1.1.1.85), spontaneous (no gene).
- 3-Carboxy-2-hydroxy-4-methylpentanoate ⇌ 2-Isopropylmaleate + H2O in the cytosol. 3-isopropylmalate dehydratase (EC 4.2.1.33), encoded by WP_018398305.1 and WP_018398843.1.
- L-Threonine → 2-Oxobutanoate + Ammonium in the cytosol. L-threonine deaminase (EC 4.3.1.19), encoded by WP_018398255.1 or WP_018399901.1.

Genes: WP_018397129.1, WP_018399644.1, WP_018399756.1, WP_018400402.1, WP_018400424.1, WP_018395895.1, WP_018399993.1, WP_018398305.1, WP_018398843.1, WP_018399488.1, WP_018399927.1, WP_026222342.1, WP_018398255.1, WP_018399901.1, WP_018400138.1

Subsystem: Valine, leucine, and isoleucine metabolism